guanosine deoxyribonucleotides de novo biosynthesis II in Chordaria linearis
Subsystem of phaeogem Chordaria linearis, a genome-scale metabolic model of Chordaria linearis. It holds 3 reactions and 28 genes.

- GDP + a reduced thioredoxin => dGDP + an oxidized thioredoxin + H2O in the cytosol. GDPREDUCT-RXN, encoded by (C_linearis_contig57_12672_1) or (C_linearis_contig101_763_1) or (C_linearis_contig39_9583_1) or (C_linearis_contig13_2449_1) or (C_linearis_contig13_2449_1 and C_linearis_contig9_16748_1) or (C_linearis_contig86_16233_1) or (C_linearis_contig6_13161_1) or (C_linearis_contig101_762_1 and C_linearis_contig101_763_1) or (C_linearis_contig9_16748_1) or (C_linearis_contig48_11253_1) or (C_linearis_contig26_6671_1) or (C_linearis_contig86_16233_1 and C_linearis_contig57_12672_1).
- ATP + dGDP => ADP + dGTP in the cytosol. nucleoside diphosphate kinase, encoded by (C_linearis_contig37_9355_1) or (C_linearis_contig10_623_1) or (C_linearis_contig86_16233_1 and C_linearis_contig57_12672_1) or (C_linearis_contig10_466_1) or (C_linearis_contig24_6139_1) or (C_linearis_contig4_9945_1 and C_linearis_contig48_11241_1) or (C_linearis_contig69_14227_1) or (C_linearis_contig11_1340_1) or (C_linearis_contig16_3693_1) or (C_linearis_contig48_11241_1) or (C_linearis_contig57_12672_1) or (C_linearis_contig86_16233_1) or (C_linearis_contig7_14344_1) or (C_linearis_contig6_13161_1) or (C_linearis_contig4_9928_1) or (C_linearis_contig4_9945_1) or (C_linearis_contig69_14296_1) or (C_linearis_contig11_1338_1 and C_linearis_contig11_1340_1) or (C_linearis_contig7_14565_1) or (C_linearis_contig8_15579_1) or (C_linearis_contig37_9353_1) or (C_linearis_contig9_16592_1) or (C_linearis_contig11_1338_1) or (C_linearis_contig35_8992_1).
- GDP + a reduced NrdH glutaredoxin-like protein => dGDP + an oxidized NrdH glutaredoxin-like protein + H2O in the cytosol. RXN0-748, encoded by (C_linearis_contig13_2449_1 and C_linearis_contig9_16748_1) or (C_linearis_contig86_16233_1 and C_linearis_contig57_12672_1) or (C_linearis_contig13_2449_1) or (C_linearis_contig57_12672_1) or (C_linearis_contig9_16748_1) or (C_linearis_contig101_762_1 and C_linearis_contig101_763_1) or (C_linearis_contig48_11253_1) or (C_linearis_contig26_6671_1) or (C_linearis_contig6_13161_1) or (C_linearis_contig39_9583_1).